Coenzyme A biosynthesis in Aestuariibaculum sediminum

Class: Cofactor biosynthesis. Proteins placed by automatic annotation (unreviewed entries).

Sub-pathway: CoA from (R)-pantothenate
Step 1 of 5: pantothenate kinase (EC 2.7.1.33). Genes: coaX (ICJ83_10220, A0A8J6PZR6)
  (R)-pantothenate + ATP = (R)-4'-phosphopantothenate + ADP + H(+) [RHEA:16373]
Step 3 of 5: phosphopantothenoylcysteine decarboxylase (EC 4.1.1.36); phosphopantothenate--cysteine ligase (CTP) (EC 6.3.2.5). Genes: coaBC (ICJ83_10855, A0A8J6Q2T8)
  N-[(R)-4-phosphopantothenoyl]-L-cysteine + H(+) = (R)-4'-phosphopantetheine + CO2 [RHEA:16793]
  (R)-4'-phosphopantothenate + L-cysteine + CTP = N-[(R)-4-phosphopantothenoyl]-L-cysteine + CMP + diphosphate + H(+) [RHEA:19397]
Step 4 of 5: pantetheine-phosphate adenylyltransferase (EC 2.7.7.3). Genes: coaD (ICJ83_00740, A0A8J6PXG2)
  (R)-4'-phosphopantetheine + ATP + H(+) = 3'-dephospho-CoA + diphosphate [RHEA:19801]
Step 5 of 5: dephospho-CoA kinase (EC 2.7.1.24). Genes: coaE (ICJ83_10885, A0A8J6U959)
  3'-dephospho-CoA + ATP = ADP + CoA + H(+) [RHEA:18245]
